Protoporphyrin-IX biosynthesis in Parafrankia soli

Class: Porphyrin-containing compound metabolism. Proteins placed by automatic annotation (unreviewed entries).

Sub-pathway: 5-aminolevulinate from L-glutamyl-tRNA(Glu)
Step 1 of 2: glutamyl-tRNA reductase (EC 1.2.1.70). Genes: hemA (BBK14_07495, A0A1S1PIQ6)
  (S)-4-amino-5-oxopentanoate + tRNA(Glu) + NADP(+) = L-glutamyl-tRNA(Glu) + NADPH + H(+) [RHEA:12344]
Step 2 of 2: glutamate-1-semialdehyde 2,1-aminomutase (EC 5.4.3.8). Genes: hemL (BBK14_07455, A0A1S1PJS4)
  (S)-4-amino-5-oxopentanoate = 5-aminolevulinate [RHEA:14265]

Sub-pathway: coproporphyrinogen-III from 5-aminolevulinate
Step 1 of 4: porphobilinogen synthase (EC 4.2.1.24). Genes: BBK14_07480 (A0A1S1PDY6)
  2 5-aminolevulinate = porphobilinogen + 2 H2O + H(+) [RHEA:24064]
Step 4 of 4: uroporphyrinogen decarboxylase (EC 4.1.1.37). Genes: hemE (BBK14_02830, A0A1S1QUU2)
  uroporphyrinogen III + 4 H(+) = coproporphyrinogen III + 4 CO2 [RHEA:19865]
